RNA polymerase - Candidatus Nitrotoga sp. AM1P
KEGG pathway nim03020
Organism: Candidatus Nitrotoga sp. AM1P (Prokaryotes > Bacteria > Betaproteobacteria > Nitrotoga)
Genes are placed on KEGG's reference pathway by orthology. The organism may not use every step.
Class: Genetic Information Processing > Transcription

Genes
rpoB (W01_20890): DNA-directed RNA polymerase subunit beta [K03043; EC 2.7.7.6]
rpoC (W01_20900): DNA-directed RNA polymerase subunit beta' [K03046; EC 2.7.7.6]
rpoA (W01_21210): DNA-directed RNA polymerase subunit alpha [K03040; EC 2.7.7.6]
rpoZ (W01_13260): DNA-directed RNA polymerase subunit omega [K03060; EC 2.7.7.6]
